L-threonine biosynthesis in Altericroceibacterium spongiae

Class: Amino-acid biosynthesis. Proteins placed by automatic annotation (unreviewed entries).

Sub-pathway: L-threonine from L-aspartate
Step 1 of 5: aspartate kinase (EC 2.7.2.4). Genes: D6851_06160 (A0A420ELM6)
  L-aspartate + ATP = 4-phospho-L-aspartate + ADP [RHEA:23776]
Step 2 of 5: aspartate-semialdehyde dehydrogenase (EC 1.2.1.11). Genes: asd (D6851_12395, A0A420EF11)
  L-aspartate 4-semialdehyde + phosphate + NADP(+) = 4-phospho-L-aspartate + NADPH + H(+) [RHEA:24284]
Step 4 of 5: homoserine kinase (EC 2.7.1.39). Genes: thrB (D6851_09335, A0A420EKB6)
  L-homoserine + ATP = O-phospho-L-homoserine + ADP + H(+) [RHEA:13985]
Step 5 of 5: threonine synthase (EC 4.2.3.1). Genes: D6851_08525 (A0A420EJZ8)
  O-phospho-L-homoserine + H2O = L-threonine + phosphate [RHEA:10840]

Not placed at a step:
Other members. Genes: D6851_10405 (A0A420EIQ1)
